Riboflavin metabolism - Neorickettsia findlayensis
KEGG pathway nef00740
Organism: Neorickettsia findlayensis (Prokaryotes > Bacteria > Alphaproteobacteria > Neorickettsia)
The steps and any description are KEGG's general ones. This genome's genes are matched to them by orthology.
Class: Metabolism > Metabolism of cofactors and vitamins

[Riboflavin biosynthesis, plants and bacteria, GTP => riboflavin/FMN/FAD (module M00125, partly present)]
1. GTP => 2,5-Diamino-6-(5-phospho-D-ribosylamino)pyrimidin-4(3H)-one. GTP + 4 H2O <=> Formate + 2,5-Diamino-6-(5-phospho-D-ribosylamino)pyrimidin-4(3H)-one + 2 Orthophosphate (R00425, EC 3.5.4.25). Catalysed by GTP cyclohydrolase II: ribA (GP480_03030).
2. 2,5-Diamino-6-(5-phospho-D-ribosylamino)pyrimidin-4(3H)-one => 5-Amino-6-(5'-phosphoribosylamino)uracil. 2,5-Diamino-6-(5-phospho-D-ribosylamino)pyrimidin-4(3H)-one + H2O <=> 5-Amino-6-(5'-phosphoribosylamino)uracil + Ammonia (R03459, EC 3.5.4.26). Catalysed by diaminohydroxyphosphoribosylaminopyrimidine deaminase / 5-amino-6-(5-phosphoribosylamino)uracil reductase: ribD (GP480_02005).
3. 5-Amino-6-(5'-phosphoribosylamino)uracil => 5-Amino-6-(5'-phospho-D-ribitylamino)uracil. 5-Amino-6-(5'-phospho-D-ribitylamino)uracil + NADP+ <=> 5-Amino-6-(5'-phosphoribosylamino)uracil + NADPH + H+ (R03458, EC 1.1.1.193). Catalysed by diaminohydroxyphosphoribosylaminopyrimidine deaminase / 5-amino-6-(5-phosphoribosylamino)uracil reductase: ribD.
4. 5-Amino-6-(5'-phospho-D-ribitylamino)uracil => 5-Amino-6-(1-D-ribitylamino)uracil. Reaction R07280. No gene is listed for this step.
5. New starting compound: D-Ribulose 5-phosphate => L-3,4-Dihydroxybutan-2-one 4-phosphate. D-Ribulose 5-phosphate <=> L-3,4-Dihydroxybutan-2-one 4-phosphate + Formate (R07281, EC 4.1.99.12). Catalysed by 3,4-dihydroxy 2-butanone 4-phosphate synthase: GP480_02625.
6. 5-Amino-6-(1-D-ribitylamino)uracil + L-3,4-Dihydroxybutan-2-one 4-phosphate => 6,7-Dimethyl-8-(D-ribityl)lumazine. 5-Amino-6-(1-D-ribitylamino)uracil + L-3,4-Dihydroxybutan-2-one 4-phosphate <=> 6,7-Dimethyl-8-(D-ribityl)lumazine + 2 H2O + Orthophosphate (R04457, EC 2.5.1.78). Catalysed by 6,7-dimethyl-8-ribityllumazine synthase: ribH (GP480_01605).
7. 6,7-Dimethyl-8-(D-ribityl)lumazine => Riboflavin. 2 6,7-Dimethyl-8-(D-ribityl)lumazine <=> Riboflavin + 5-Amino-6-(1-D-ribitylamino)uracil (R00066, EC 2.5.1.9). Catalysed by riboflavin synthase: GP480_03465.
8. Riboflavin => FMN. ATP + Riboflavin <=> ADP + FMN (R00549, EC 2.7.1.26). Catalysed by riboflavin kinase / FMN adenylyltransferase: ribF (GP480_00150).
9. FMN => FAD. ATP + FMN <=> Diphosphate + FAD (R00161, EC 2.7.7.2). Catalysed by riboflavin kinase / FMN adenylyltransferase: ribF.
